# Qtrt1
Organism: Rattus norvegicus (translated from human by orthology)
Evidence: text mining, prediction, high-throughput screens or automatic expansion of pathway diagrams; not curated as such by hand
Identifier: A0A0H2UHF3

Text-mined or predicted regulation:
- E2f4 regulates transcription of Qtrt1 [ARACNe-GTEx, HTRIdb, PAZAR, DoRothEA confidence D; PMID 17531812]
- Transcription factors without a cited paper, each regulates transcription of Qtrt1: A0A8I5ZMQ8, Egr1, Fos [PAZAR, DoRothEA confidence D]; Brf2, Rfx1, Rfx2 [ReMap, DoRothEA confidence D]; Ets1 [ENCODE-proximal, PAZAR, DoRothEA confidence D]; Max, Mxi1, Myc, Sin3a, Usf2, Yy1 [ENCODE-proximal]; Mitf [HOCOMOCO, JASPAR, PAZAR, DoRothEA confidence C]; Snapc4 [ARACNe-GTEx, ReMap, DoRothEA confidence C]